Organism: Nocardioides ganghwensis. Proteins placed by automatic annotation (unreviewed entries).

Member: UDP-glucose 4-epimerase (EC 5.1.3.2). Genes: galE (EUA07_13560, A0A4Q2SAS4)
  UDP-alpha-D-glucose = UDP-alpha-D-galactose [RHEA:22168]

Pathway: galactose metabolism (carbohydrate metabolism) in Nocardioides ganghwensis.
